One subsystem of Bipolaris_sorokiniana_carvefungi (JorgeAEP/JorgeEspejel_MasterThesis), a genome-scale metabolic model of Bipolaris sorokiniana: 24 reactions and 24 genes.
The model file names no subsystems; reactions are grouped by the subsystem or pathway that their identifiers have in BiGG, VMH, KEGG or MetaCyc, so a group may be only a fragment of its pathway.

1. 5.10-Methylenetetrahydrofolate:glycine hydroxymethyltransferase (2.1.2.1)
   L-serine zwitterion + (6S)-5,6,7,8-tetrahydrofolate <=> glycine zwitterion + H2O + (6R)-5,10-methylenetetrahydrofolate(2-)  (mitochondrion)
   Genes: XP_007697579.1
   KEGG R00945

2. succinyl-CoA:glycine C-succinyltransferase (decarboxylating) (2.3.1.37)
   glycine zwitterion + succinyl-CoA => 5-amino-4-oxopentanoate + CO2 + coenzyme A(4-)  (mitochondrion)
   Genes: XP_007697205.1
   KEGG R00830

3. ATP:L-aspartate 4-phosphotransferase (2.7.2.4)
   L-aspartate + ATP(4-) => 4-phosphonato-L-aspartic acid(2-) + ADP(3-)  (cytosol)
   Genes: XP_007696655.1
   KEGG R00480

4. L-Aspartate-4-semialdehyde:NADP+ oxidoreductase (phosphorylating) (1.2.1.11)
   4-phosphonato-L-aspartic acid(2-) + H+ + NADPH(4-) => L-aspartic acid 4-semialdehyde betaine + NADP(3-) + phosphate  (cytosol)
   Genes: XP_007698657.1
   KEGG R02291

5. L-homoserine:NADP+ oxidoreductase (1.1.1.3)
   L-aspartic acid 4-semialdehyde betaine + H+ + NADPH(4-) => L-homoserine zwitterion + NADP(3-)  (cytosol)
   Genes: XP_007703314.1
   KEGG R01775

6. ATP:L-homoserine O-phosphotransferase (2.7.1.39)
   ATP(4-) + L-homoserine zwitterion => ADP(3-) + H+ + O-phosphonato-L-homoserine(2-)  (cytosol)
   Genes: XP_007694286.1
   KEGG R01771

7. O-phospho-L-homoserine phosphate-lyase (adding water L-threonine-forming) (4.2.3.1)
   H2O + O-phosphonato-L-homoserine(2-) => phosphate + L-threonine zwitterion  (cytosol)
   Genes: XP_007702991.1
   KEGG R01466

8. L-Homoserine:NAD+ oxidoreductase (1.1.1.3)
   L-aspartic acid 4-semialdehyde betaine + H+ + NADH(2-) => L-homoserine zwitterion + NAD(1-)  (cytosol)
   Genes: XP_007703314.1
   KEGG R01773

9. choline dehydrogenase (1.1.1.1)
   choline + NAD(1-) <=> betaine aldehyde + H+ + NADH(2-)  (cytosol)
   Genes: XP_007700531.1
   KEGG R08557

10. choline dehydrogenase (1.1.1.1)
   betaine aldehyde + H+ + NADPH(4-) => choline + NADP(3-)  (cytosol)
   Genes: XP_007700531.1
   KEGG R08558

11. p-cumic alcohol:NAD+ oxidoreductase (1.2.1.8)
   betaine aldehyde + H2O + NAD(1-) => glycine betaine + 2 H+ + NADH(2-)  (cytosol)
   Genes: XP_007703132.1
   KEGG R02565

12. 3-Phospho-D-glycerate:NAD+ 2-oxidoreductase (1.1.1.95)
   3-phosphonato-D-glycerate(3-) + NAD(1-) => 3-phosphonatooxypyruvate(3-) + H+ + NADH(2-)  (cytosol)
   Genes: XP_007700157.1
   KEGG R01513

13. 3-Phosphoserine:2-oxoglutarate aminotransferase (2.6.1.52)
   3-phosphonatooxypyruvate(3-) + L-glutamate => 2-oxoglutarate + O-phosphonato-L-serine  (cytosol)
   Genes: XP_007705050.1
   KEGG R04173

14. O-phospho-L-serine phosphohydrolase (3.1.3.3)
   H2O + O-phosphonato-L-serine => phosphate + L-serine zwitterion  (cytosol)
   Genes: XP_007703664.1
   KEGG R00582

15. L-Serine:glyoxylate aminotransferase (2.6.1.45)
   glyoxylate + L-serine zwitterion => glycine zwitterion + 3-hydroxypyruvate  (cytosol)
   Genes: XP_007701657.1
   KEGG R00588

16. D-Glycerate:NADP+ 2-oxidoreductase (1.1.1.79|1.1.1.81)
   H+ + 3-hydroxypyruvate + NADPH(4-) => D-glycerate + NADP(3-)  (cytosol)
   Genes: XP_007694268.1
   KEGG R01392

17. ATP:(R)-glycerate 3-phosphotransferase (2.7.1.31)
   ATP(4-) + D-glycerate => 3-phosphonato-D-glycerate(3-) + ADP(3-) + H+  (cytosol)
   Genes: XP_007695525.1
   KEGG R01514

18. L-Serine:pyruvate aminotransferase (2.6.1.51)
   pyruvate + L-serine zwitterion <=> L-alanine zwitterion + 3-hydroxypyruvate  (cytosol)
   Genes: XP_007701657.1
   KEGG R00585

19. CDP-diacylglycerol:L-serine 3-phosphatidyltransferase (2.7.8.8)
   CDP-diacylglycerol(2-) + L-serine zwitterion => CMP(2-) + H+ + 3-sn-phosphatidyl-L-serine(1-)  (cytosol)
   Genes: XP_007696237.1
   KEGG R01800

20. L-serine hydro-lyase [adding 1-C-(indol-3-yl)glycerol 3-phosphate  L-tryptophan and glyceraldehyde-3-phosphate-forming] (4.2.1.20)
   (1S,2R)-1-C-(indol-3-yl)glycerol 3-phosphate(2-) + L-serine zwitterion => D-glyceraldehyde 3-phosphate(2-) + H2O + L-tryptophan zwitterion  (cytosol)
   Genes: XP_007694456.1
   KEGG R02722

21. L-serine hydro-lyase (adding homocysteine  L-cystathionine-forming) (4.2.1.22)
   L-homocysteine zwitterion + L-serine zwitterion => L-cystathionine dizwitterion + H2O  (cytosol)
   Genes: XP_007701048.1
   KEGG R01290

22. L-cystathionine cysteine-lyase (deaminating 2-oxobutanoate-forming) (4.4.1.1)
   L-cystathionine dizwitterion + H2O => 2-oxobutanoate + L-cysteine zwitterion + ammonium  (cytosol)
   Genes: XP_007696475.1
   KEGG R01001

23. CDP-diacylglycerol:L-serine 3-phosphatidyltransferase (2.7.8.8)
   CDP-diacylglycerol(2-) + L-serine zwitterion => CMP(2-) + H+ + 3-sn-phosphatidyl-L-serine(1-)  (mitochondrion)
   Genes: XP_007696237.1
   KEGG R01800

24. sarcosine:oxygen oxidoreductase (demethylating) (1.5.3.1)
   sarcosine zwitterion + H2O + dioxygen => formaldehyde + glycine zwitterion + hydrogen peroxide  (cytosol)
   Genes: XP_007704394.1 or XP_007694192.1 or XP_007703101.1 or XP_007696153.1 or XP_007703311.1
   KEGG R00610

Subsystem: Glycine, serine and threonine metabolism